# Nicotinate and nicotinamide metabolism - Octopus sinensis (East Asian common octopus)
KEGG pathway osn00760
Organism: Octopus sinensis (East Asian common octopus) (Eukaryotes > Animals > other Protostomes > Mollusks)
Derived from the reference map by orthology, which does not show that the pathway is active here.
Class: Metabolism > Metabolism of cofactors and vitamins

NAD biosynthesis, aspartate => quinolinate => NAD (module M00115, partly present):
(1) L-Aspartate => Iminoaspartate. Reaction R00481 or R07410 or R07407. No gene is listed for this step.
(2) Iminoaspartate => Quinolinate. Reaction R04292. No gene is listed for this step.
(3) Quinolinate => Nicotinate D-ribonucleotide. Nicotinate D-ribonucleotide + Diphosphate + CO2 <=> Quinolinate + 5-Phospho-alpha-D-ribose 1-diphosphate (R03348, EC 2.4.2.19). Catalysed by nicotinate-nucleotide pyrophosphorylase (carboxylating): 115214171.
(4) Nicotinate D-ribonucleotide <=> Deamino-NAD+. ATP + Nicotinate D-ribonucleotide <=> Diphosphate + Deamino-NAD+ (R03005, EC 2.7.7.1, 2.7.7.18). Catalysed by nicotinamide mononucleotide adenylyltransferase: 115219046, 115231955.
(5) Deamino-NAD+ => NAD+. ATP + Deamino-NAD+ + L-Glutamine + H2O <=> AMP + Diphosphate + NAD+ + L-Glutamate (R00257, EC 6.3.5.1). Catalysed by NAD+ synthase (glutamine-hydrolysing): 115223302.

Further reactions:
Nicotinate D-ribonucleotide <=> Nicotinate. Nicotinate D-ribonucleotide + Diphosphate + ADP + Orthophosphate <=> Nicotinate + 5-Phospho-alpha-D-ribose 1-diphosphate + ATP + H2O + H+ (R01724, EC 6.3.4.21). Catalysed by nicotinate phosphoribosyltransferase: 115223842.
Nicotinate D-ribonucleotide => Nicotinate D-ribonucleoside. Nicotinate D-ribonucleotide + H2O <=> Nicotinate D-ribonucleoside + Orthophosphate (R03346, EC 3.1.3.5). Catalysed by 5'-nucleotidase: 115214168, 115214895, 115223265, 115223288; 5'-nucleotidase: 115215794.
Nicotinate D-ribonucleoside <=> Nicotinate. Nicotinate D-ribonucleoside + Orthophosphate <=> Nicotinate + alpha-D-Ribose 1-phosphate + H+ (R02295, EC 2.4.2.1). Catalysed by purine-nucleoside phosphorylase: 115217376, 115228740.
Nicotinate D-ribonucleoside => Nicotinate D-ribonucleotide. Nicotinate D-ribonucleotide + ADP <=> Nicotinate D-ribonucleoside + ATP (R03347, EC 2.7.1.173). Catalysed by nicotinamide/nicotinate riboside kinase: 115218020.
Deamino-NAD+ => Nicotinate D-ribonucleotide. Deamino-NAD+ + H2O <=> AMP + Nicotinate D-ribonucleotide (R03004, EC 3.6.1.22). Catalysed by NAD+ diphosphatase: 115217924.
NAD+ => Nicotinamide. NAD+ + H2O <=> Nicotinamide + ADP-ribose (R00102, EC 3.2.2.6). Catalysed by NAD(+) hydrolase SARM1: 115224240.
NAD+ => Nicotinamide D-ribonucleotide. NAD+ + H2O <=> AMP + Nicotinamide D-ribonucleotide (R00103, EC 3.6.1.22). Catalysed by NAD+ diphosphatase: 115217924.
Nicotinamide D-ribonucleotide <=> NAD+. ATP + Nicotinamide D-ribonucleotide <=> Diphosphate + NAD+ (R00137, EC 2.7.7.1, 2.7.7.18). Catalysed by nicotinamide mononucleotide adenylyltransferase: 115219046, 115231955.
NAD+ => NADP+. ATP + NAD+ <=> ADP + NADP+ (R00104, EC 2.7.1.23). Catalysed by NAD+ kinase: 115209212, 115214046.
NAD+ => Nicotinamide. NAD+ + Histone N6-acetyl-L-lysine + H2O <=> Nicotinamide + Histone-L-lysine + O-Acetyl-ADP-ribose + H+ (R10633, EC 2.3.1.286). Catalysed by NAD-dependent protein deacetylase sirtuin 1: 115210658; NAD-dependent protein deacetylase sirtuin 2: 115222604; NAD-dependent protein deacetylase sirtuin 3: 115217346; NAD-dependent protein deacetylase/lipoamidase sirtuin 4: 115216721; NAD-dependent protein deacetylase sirtuin 5: 115221738; NAD-dependent protein deacetylase sirtuin 6: 115220471; NAD-dependent protein deacetylase sirtuin 7: 115215796.
NAD+ => Nicotinamide. NAD+ + Protein N6-acetyl-L-lysine + H2O <=> Nicotinamide + Protein lysine + O-Acetyl-ADP-ribose + H+ (R10634, EC 2.3.1.286). Catalysed by NAD-dependent protein deacetylase sirtuin 1: 115210658; NAD-dependent protein deacetylase sirtuin 2: 115222604; NAD-dependent protein deacetylase sirtuin 3: 115217346; NAD-dependent protein deacetylase/lipoamidase sirtuin 4: 115216721; NAD-dependent protein deacetylase sirtuin 5: 115221738; NAD-dependent protein deacetylase sirtuin 6: 115220471; NAD-dependent protein deacetylase sirtuin 7: 115215796.
NAD+ <=> NADP+. NADPH + NAD+ + H+ <=> NADP+ + NADH + H+ (R13176, EC 7.1.1.1). Catalysed by proton-translocating NAD(P)+ transhydrogenase: 115223778.
Nicotinamide D-ribonucleotide <=> Nicotinamide. Nicotinamide D-ribonucleotide + Diphosphate <=> Nicotinamide + 5-Phospho-alpha-D-ribose 1-diphosphate (R01271, EC 2.4.2.12). Catalysed by nicotinamide phosphoribosyltransferase: 115210232, 115211035.
Nicotinamide D-ribonucleotide => Nicotinamide-beta-riboside. Nicotinamide D-ribonucleotide + H2O <=> Nicotinamide-beta-riboside + Orthophosphate (R02323, EC 3.1.3.5). Catalysed by 5'-nucleotidase: 115214168, 115214895, 115223265, 115223288; 5'-nucleotidase: 115215794.
Nicotinamide-beta-riboside <=> Nicotinamide. Nicotinamide-beta-riboside + Orthophosphate <=> Nicotinamide + alpha-D-Ribose 1-phosphate (R02294, EC 2.4.2.1). Catalysed by purine-nucleoside phosphorylase: 115217376, 115228740.
Nicotinamide-beta-riboside => Nicotinamide D-ribonucleotide. ATP + Nicotinamide-beta-riboside <=> ADP + Nicotinamide D-ribonucleotide (R02324, EC 2.7.1.22). Catalysed by nicotinamide/nicotinate riboside kinase: 115218020.
